A KEGG organism pathway
Organism: Halothiobacillus neapolitanus (Prokaryotes > Bacteria > other Gammaproteobacteria > Halothiobacillus)
Genes are placed on KEGG's reference pathway by orthology. The organism may not use every step.

[Reaction sequence 1]
(1) L-Glutamate => L-Glutamyl 5-phosphate. ATP + L-Glutamate <=> ADP + L-Glutamyl 5-phosphate (R00239, EC 2.7.2.11). Catalysed by glutamate 5-kinase: Hneap_0267.
(2) L-Glutamyl 5-phosphate => L-Glutamate 5-semialdehyde. L-Glutamate 5-semialdehyde + Orthophosphate + NADP+ <=> L-Glutamyl 5-phosphate + NADPH + H+ (R03313, EC 1.2.1.41). Catalysed by glutamate-5-semialdehyde dehydrogenase: Hneap_1741.
(3) L-Glutamate 5-semialdehyde <=> (S)-1-Pyrroline-5-carboxylate. L-Glutamate 5-semialdehyde <=> (S)-1-Pyrroline-5-carboxylate + H2O (R03314). Non-enzymatic.
(4) (S)-1-Pyrroline-5-carboxylate <=> L-Proline. L-Proline + NADP+ <=> (S)-1-Pyrroline-5-carboxylate + NADPH + H+ (R01251, EC 1.5.1.2). Catalysed by pyrroline-5-carboxylate reductase: Hneap_1839.

[Reaction sequence 2 (genes listed for only part of it)]
(1) L-Arginine => Agmatine. L-Arginine <=> Agmatine + CO2 (R00566, EC 4.1.1.19). Catalysed by arginine decarboxylase: Hneap_1088.
(2) Agmatine => Putrescine. Agmatine + H2O <=> Putrescine + Urea (R01157, EC 3.5.3.11). Catalysed by agmatinase: Hneap_2384.
(3) New starting compound: S-Adenosyl-L-methionine => S-Adenosylmethioninamine. Reaction R00178. No gene is listed for this step.
(4) S-Adenosylmethioninamine + Putrescine => Spermidine. S-Adenosylmethioninamine + Putrescine <=> 5'-Methylthioadenosine + Spermidine (R01920, EC 2.5.1.16). Catalysed by spermidine synthase: Hneap_0502.

[Further reactions]
gamma-L-Glutamylputrescine => gamma-Glutamyl-gamma-aminobutyraldehyde. gamma-L-Glutamylputrescine + H2O + Oxygen <=> gamma-Glutamyl-gamma-aminobutyraldehyde + Ammonia + Hydrogen peroxide (R07415, EC 1.4.3.-). Catalysed by gamma-glutamylputrescine oxidase: Hneap_2383.
(S)-1-Pyrroline-5-carboxylate <=> L-Proline. L-Proline + NAD+ <=> (S)-1-Pyrroline-5-carboxylate + NADH + H+ (R01248, EC 1.5.1.2). Catalysed by pyrroline-5-carboxylate reductase: Hneap_1839.
4-Guanidinobutanamide => 4-Guanidinobutanoate. 4-Guanidinobutanamide + H2O <=> 4-Guanidinobutanoate + Ammonia (R03180, EC 3.5.1.4). Catalysed by amidase: Hneap_1592, Hneap_0862.
4-Guanidinobutanal => 4-Guanidinobutanoate. 4-Guanidinobutanal + NAD+ + H2O <=> 4-Guanidinobutanoate + NADH + H+ (R03177, EC 1.2.1.54). Catalysed by 4-guanidinobutyraldehyde dehydrogenase / NAD-dependent aldehyde dehydrogenase: Hneap_2372.
4-Aminobutyraldehyde => 4-Aminobutanoate. 4-Aminobutyraldehyde + NAD+ + H2O <=> 4-Aminobutanoate + NADH + H+ (R02549, EC 1.2.1.-). Catalysed by 4-guanidinobutyraldehyde dehydrogenase / NAD-dependent aldehyde dehydrogenase: Hneap_2372.
Putrescine => 4-Aminobutyraldehyde. Putrescine + Pyruvate <=> 4-Aminobutyraldehyde + L-Alanine (R08714, EC 2.6.1.113). Catalysed by putrescine---pyruvate transaminase: Hneap_2379.
Creatinine <=> Creatine. Creatinine + H2O <=> Creatine (R01884, EC 3.5.2.10). Catalysed by creatinine amidohydrolase: Hneap_0793.
Creatinine => N-Methylhydantoin. Creatinine + H2O <=> N-Methylhydantoin + Ammonia (R02922, EC 3.5.4.21). Catalysed by cytosine/creatinine deaminase: Hneap_0844.
L-1-Pyrroline-3-hydroxy-5-carboxylate => Hydroxyproline. Hydroxyproline + NAD+ <=> L-1-Pyrroline-3-hydroxy-5-carboxylate + NADH + H+ (R03291, EC 1.5.1.2). Catalysed by pyrroline-5-carboxylate reductase: Hneap_1839.
L-1-Pyrroline-3-hydroxy-5-carboxylate => Hydroxyproline. Hydroxyproline + NADP+ <=> L-1-Pyrroline-3-hydroxy-5-carboxylate + NADPH + H+ (R03293, EC 1.5.1.2). Catalysed by pyrroline-5-carboxylate reductase: Hneap_1839.
L-erythro-4-Hydroxyglutamate => (4R)-4-Hydroxy-2-oxoglutarate. L-erythro-4-Hydroxyglutamate + 2-Oxoglutarate <=> (4R)-4-Hydroxy-2-oxoglutarate + L-Glutamate (R05052, EC 2.6.1.1). Catalysed by aspartate aminotransferase: Hneap_0353.
L-erythro-4-Hydroxyglutamate => (4R)-4-Hydroxy-2-oxoglutarate. D-Aspartate + (4R)-4-Hydroxy-2-oxoglutarate <=> Oxaloacetate + L-erythro-4-Hydroxyglutamate (R05053, EC 2.6.1.21). Catalysed by D-alanine transaminase: Hneap_1266.
Peptide => L-Proline. Peptide + H2O <=> L-Proline + Peptide (R00135, EC 3.4.11.5). Catalysed by proline iminopeptidase: Hneap_2074.

This pathway is Arginine and proline metabolism - Halothiobacillus neapolitanus.
KEGG pathway hna00330
Class: Metabolism > Amino acid metabolism

[Modules complete in this genome]
Proline biosynthesis, glutamate => proline (M00015)
